MapMan bin: External stimuli response > pathogen > defense mechanisms > systemic acquired resistance (SAR) > pipecolic acid metabolism > pipecolate oxidase (SOX)
Species: Brassica oleracea
Database: MapMan bin assignment (PLAZA 5.0)
Identifier: 26.9.3.1.5.4
Parent bin: External stimuli response > pathogen > defense mechanisms > systemic acquired resistance (SAR) > pipecolic acid metabolism

Genes assigned to this bin (1):
- BolC4t26970H
